Amino sugar and nucleotide sugar metabolism - Xenorhabdus stockiae
KEGG pathway xsk00520
Organism: Xenorhabdus stockiae (Prokaryotes > Bacteria > Enterobacteria > Xenorhabdus)
Genes are placed on KEGG's reference pathway by orthology. The organism may not use every step.
Only part of this genome's gene assignments is listed here.
Class: Metabolism > Glycan biosynthesis and metabolism

## UDP-MurNAc biosynthesis, Fru-6P => UDP-MurNAc (module M00995, complete in this genome)
1) D-Fructose 6-phosphate => D-Glucosamine 6-phosphate. L-Glutamine + D-Fructose 6-phosphate <=> L-Glutamate + D-Glucosamine 6-phosphate (R00768, EC 2.6.1.16). Catalysed by glutamine---fructose-6-phosphate transaminase (isomerizing): glmS (AB0856_000039).
2) D-Glucosamine 6-phosphate <=> alpha-D-Glucosamine 1-phosphate. Reaction R02060.
3) alpha-D-Glucosamine 1-phosphate => N-Acetyl-alpha-D-glucosamine 1-phosphate. Acetyl-CoA + alpha-D-Glucosamine 1-phosphate <=> CoA + N-Acetyl-alpha-D-glucosamine 1-phosphate (R05332, EC 2.3.1.157). Catalysed by bifunctional UDP-N-acetylglucosamine pyrophosphorylase / glucosamine-1-phosphate N-acetyltransferase: glmU (AB0856_000040).
4) N-Acetyl-alpha-D-glucosamine 1-phosphate => UDP-N-acetyl-alpha-D-glucosamine. UTP + N-Acetyl-alpha-D-glucosamine 1-phosphate <=> Diphosphate + UDP-N-acetyl-alpha-D-glucosamine (R00416, EC 2.7.7.23). Catalysed by bifunctional UDP-N-acetylglucosamine pyrophosphorylase / glucosamine-1-phosphate N-acetyltransferase: glmU.
5) UDP-N-acetyl-alpha-D-glucosamine => UDP-N-acetyl-3-(1-carboxyvinyl)-D-glucosamine. Phosphoenolpyruvate + UDP-N-acetyl-alpha-D-glucosamine <=> UDP-N-acetyl-3-(1-carboxyvinyl)-D-glucosamine + Orthophosphate (R00660, EC 2.5.1.7). Catalysed by UDP-N-acetylglucosamine 1-carboxyvinyltransferase: murA (AB0856_000488).
6) UDP-N-acetyl-3-(1-carboxyvinyl)-D-glucosamine => UDP-N-acetylmuramate. Reaction R03191 or R03192.

## UDP-Glc biosynthesis, Glc => UDP-Glc (module M00549, partly present)
1) alpha-D-Glucose => alpha-D-Glucose 6-phosphate. Reaction R01786 or R02189.
2) alpha-D-Glucose 6-phosphate <=> D-Glucose 1-phosphate. D-Glucose 1-phosphate <=> alpha-D-Glucose 6-phosphate (R00959, EC 5.4.2.2). Catalysed by phosphoglucomutase: pgm (AB0856_002881).
3) D-Glucose 1-phosphate <=> UDP-glucose. UTP + D-Glucose 1-phosphate <=> Diphosphate + UDP-glucose (R00289, EC 2.7.7.9). Catalysed by UTP--glucose-1-phosphate uridylyltransferase: galU (AB0856_002211).

## Further reactions
* 1,6-Anhydro-N-acetyl-beta-muramate => N-Acetylmuramic acid 6-phosphate. ATP + 1,6-Anhydro-N-acetyl-beta-muramate + H2O <=> ADP + N-Acetylmuramic acid 6-phosphate (R12755, EC 2.7.1.170). Catalysed by anhydro-N-acetylmuramic acid kinase: anmK (AB0856_002273).
* alpha-D-Galactose => alpha-D-Galactose 1-phosphate. ATP + alpha-D-Galactose <=> ADP + alpha-D-Galactose 1-phosphate (R01092, EC 2.7.1.6). Catalysed by galactokinase: galK (AB0856_003202).
* UDP-glucose <=> UDP-alpha-D-galactose (R00291, EC 5.1.3.2). Catalysed by UDP-glucose 4-epimerase: galE (AB0856_003204).
* UDP-N-acetyl-alpha-D-glucosamine <=> UDP-N-acetyl-D-mannosamine (R00420, EC 5.1.3.14). Catalysed by UDP-N-acetylglucosamine 2-epimerase (non-hydrolysing): wecB (AB0856_003760).
* N-Acetyl-D-glucosamine 6-phosphate => D-Glucosamine 6-phosphate. N-Acetyl-D-glucosamine 6-phosphate + H2O <=> D-Glucosamine 6-phosphate + Acetate (R02059, EC 3.5.1.25). Catalysed by N-acetylglucosamine-6-phosphate deacetylase: nagA (AB0856_002935).
* N-Acetyl-D-glucosamine => N-Acetyl-D-glucosamine 6-phosphate. Protein N(pi)-phospho-L-histidine + N-Acetyl-D-glucosamine <=> Protein histidine + N-Acetyl-D-glucosamine 6-phosphate (R05199, EC 2.7.1.193). Catalysed by sugar PTS system EIIA component: crr (AB0856_001245); N-acetylglucosamine PTS system EIICBA or EIICB component: nagE (AB0856_002933).
* Chitobiose => N-Acetyl-D-glucosamine. Chitobiose + H2O <=> 2 N-Acetyl-D-glucosamine (R00022, EC 3.2.1.52). Catalysed by beta-N-acetylhexosaminidase: nagZ (AB0856_002570).
* N-Acetylmuramic acid 6-phosphate <=> N-Acetyl-D-glucosamine 6-phosphate. (R)-Lactate + N-Acetyl-D-glucosamine 6-phosphate <=> N-Acetylmuramic acid 6-phosphate + H2O (R08555, EC 4.2.1.126). Catalysed by N-acetylmuramic acid 6-phosphate etherase: murQ (AB0856_000329).
* N-Acetylmuramate => N-Acetylmuramic acid 6-phosphate. N-Acetylmuramate + Protein N(pi)-phospho-L-histidine <=> N-Acetylmuramic acid 6-phosphate + Protein histidine (R08559, EC 2.7.1.192). Catalysed by sugar PTS system EIIA component: crr; N-acetylmuramic acid PTS system EIICB component: murP (AB0856_000328).
* alpha-D-Glucose 6-phosphate <=> beta-D-Fructose 6-phosphate (R02740, EC 5.3.1.9). Catalysed by glucose-6-phosphate isomerase: pgi (AB0856_000791).
* alpha-D-Glucose 6-phosphate <=> D-Fructose 6-phosphate (R13199, EC 5.3.1.9). Catalysed by glucose-6-phosphate isomerase: pgi.
* D-Mannose => D-Mannose 6-phosphate. Protein N(pi)-phospho-L-histidine + D-Mannose <=> Protein histidine + D-Mannose 6-phosphate (R02630, EC 2.7.1.191). Catalysed by mannose PTS system EIIAB component: manX (AB0856_002390).
* D-Fructose => D-Fructose 6-phosphate. ATP + D-Fructose <=> ADP + D-Fructose 6-phosphate (R00760, EC 2.7.1.4). Catalysed by fructokinase: mak (AB0856_000694).
* D-Glucose => alpha-D-Glucose 6-phosphate. Protein N(pi)-phospho-L-histidine + D-Glucose <=> Protein histidine + alpha-D-Glucose 6-phosphate (R02738, EC 2.7.1.199). Catalysed by sugar PTS system EIIA component: crr.
* N-Acetyl-D-galactosamine => N-Acetyl-D-galactosamine 6-phosphate. N-Acetyl-D-galactosamine + Protein N(pi)-phospho-L-histidine <=> N-Acetyl-D-galactosamine 6-phosphate + Protein histidine (R08366, EC 2.7.1.-). Catalysed by N-acetylgalactosamine PTS system EIIA component: agaF (AB0856_001811); N-acetylgalactosamine PTS system EIIB component: agaV (AB0856_001808); N-acetylgalactosamine PTS system EIIC component: agaW (AB0856_001809).
* D-Galactosamine => D-Galactosamine 6-phosphate. D-Galactosamine + Protein N(pi)-phospho-L-histidine <=> D-Galactosamine 6-phosphate + Protein histidine (R08367, EC 2.7.1.-). Catalysed by N-acetylgalactosamine PTS system EIIA component: agaF.

## Modules complete in this genome
* UDP-Gal biosynthesis, Gal => UDP-Gal (M00554)
* UDP-GlcNAc biosynthesis, prokaryotes, Fru-6P => UDP-GlcNAc (M00909)
* UDP-MurNAc biosynthesis, Fru-6P => UDP-MurNAc (M00995)
